(S)-allantoin degradation in Streptomyces jumonjinensis

Class: Nitrogen metabolism. Proteins placed by automatic annotation (unreviewed entries).

Sub-pathway: (S)-ureidoglycolate from allantoate (aminidohydrolase route)
Step 1 of 1: allantoicase (EC 3.5.3.4). Genes: alc (FF041_21510, A0A646KK66)
  allantoate + H2O = (S)-ureidoglycolate + urea [RHEA:11016]
